Organism: Agitococcus lubricus. Proteins placed by automatic annotation (unreviewed entries).

Sub-pathway: D-glyceraldehyde 3-phosphate and glycerone phosphate from D-glucose
Step 2 of 4: glucose-6-phosphate isomerase (EC 5.3.1.9). Genes: pgi (C8N29_10587, A0A2T5J087)
  alpha-D-glucose 6-phosphate = beta-D-fructose 6-phosphate [RHEA:11816]
Step 4 of 4: fructose-bisphosphate aldolase (EC 4.1.2.13). Genes: C8N29_102193 (A0A2T5J2N8)
  beta-D-fructose 1,6-bisphosphate = D-glyceraldehyde 3-phosphate + dihydroxyacetone phosphate [RHEA:14729]

Sub-pathway: D-glyceraldehyde 3-phosphate from glycerone phosphate
Step 1 of 1: triose-phosphate isomerase (EC 5.3.1.1). Genes: tpiA (C8N29_10176, A0A2T5J305)
  D-glyceraldehyde 3-phosphate = dihydroxyacetone phosphate [RHEA:18585]

Sub-pathway: pyruvate from D-glyceraldehyde 3-phosphate
Step 2 of 5: phosphoglycerate kinase (EC 2.7.2.3). Genes: pgk (C8N29_102194, A0A2T5J2R0)
  (2R)-3-phosphoglycerate + ATP = (2R)-3-phospho-glyceroyl phosphate + ADP [RHEA:14801]
Step 3 of 5: phosphoglycerate mutase (2,3-diphosphoglycerate-dependent) (EC 5.4.2.11); phosphoglycerate mutase (2,3-diphosphoglycerate-independent) (EC 5.4.2.12). Genes: gpmI (C8N29_11021, A0A2T5IY34)
  (2R)-2-phosphoglycerate = (2R)-3-phosphoglycerate [RHEA:15901]
Step 4 of 5: phosphopyruvate hydratase (EC 4.2.1.11). Genes: eno (C8N29_11393, A0A2T5IWM1)
  (2R)-2-phosphoglycerate = phosphoenolpyruvate + H2O [RHEA:10164]

Pathway: glycolysis (carbohydrate degradation) in Agitococcus lubricus.
